A KEGG organism pathway
Organism: Polyergus mexicanus (Eukaryotes > Animals > Insects > Hymenoptera)
Projected from a reference pathway through KEGG orthologs, so not all of it need apply to this organism.

## Reactions
- (1R,2S)-Naphthalene 1,2-oxide => (1R)-Hydroxy-(2R)-glutathionyl-1,2-dihydronaphthalene. (1R,2S)-Naphthalene 1,2-oxide + Glutathione <=> (1R)-Hydroxy-(2R)-glutathionyl-1,2-dihydronaphthalene (R07002, EC 2.5.1.18). Catalysed by glutathione S-transferase: 138932872, 138932934, Gfzf (138936335), 138937845, 138937925, 138941024, 138941581, 138941957; prostaglandin-H2 D-isomerase / glutathione transferase: 138936905, 138936989, 138942381.
- 1,2-Dihydronaphthalene-1,2-diol => Naphthalene-1,2-diol. 1,2-Dihydronaphthalene-1,2-diol + NADP+ <=> Naphthalene-1,2-diol + NADPH + H+ (R07015, EC 1.3.1.20). Catalysed by dihydrodiol dehydrogenase / D-xylose 1-dehydrogenase (NADP): 138932313.
- (1S,2R)-Naphthalene 1,2-oxide => (1R)-Glutathionyl-(2R)-hydroxy-1,2-dihydronaphthalene. (1S,2R)-Naphthalene 1,2-oxide + Glutathione <=> (1R)-Glutathionyl-(2R)-hydroxy-1,2-dihydronaphthalene (R07003, EC 2.5.1.18). Catalysed by glutathione S-transferase: 138932872, 138932934, Gfzf, 138937845, 138937925, 138941024, 138941581, 138941957; prostaglandin-H2 D-isomerase / glutathione transferase: 138936905, 138936989, 138942381.
- (1S,2R)-Naphthalene 1,2-oxide => (1S)-Hydroxy-(2S)-glutathionyl-1,2-dihydronaphthalene. (1S,2R)-Naphthalene 1,2-oxide + Glutathione <=> (1S)-Hydroxy-(2S)-glutathionyl-1,2-dihydronaphthalene (R07004, EC 2.5.1.18). Catalysed by glutathione S-transferase: 138932872, 138932934, Gfzf, 138937845, 138937925, 138941024, 138941581, 138941957; prostaglandin-H2 D-isomerase / glutathione transferase: 138936905, 138936989, 138942381.
- 1-Nitronaphthalene-7,8-oxide => 1-Nitro-7-hydroxy-8-glutathionyl-7,8-dihydronaphthalene. 1-Nitronaphthalene-7,8-oxide + Glutathione <=> 1-Nitro-7-hydroxy-8-glutathionyl-7,8-dihydronaphthalene (R07023, EC 2.5.1.18). Catalysed by glutathione S-transferase: 138932872, 138932934, Gfzf, 138937845, 138937925, 138941024, 138941581, 138941957; prostaglandin-H2 D-isomerase / glutathione transferase: 138936905, 138936989, 138942381.
- 1-Nitronaphthalene-7,8-oxide => 1-Nitro-7-glutathionyl-8-hydroxy-7,8-dihydronaphthalene. 1-Nitronaphthalene-7,8-oxide + Glutathione <=> 1-Nitro-7-glutathionyl-8-hydroxy-7,8-dihydronaphthalene (R07024, EC 2.5.1.18). Catalysed by glutathione S-transferase: 138932872, 138932934, Gfzf, 138937845, 138937925, 138941024, 138941581, 138941957; prostaglandin-H2 D-isomerase / glutathione transferase: 138936905, 138936989, 138942381.
- 1-Nitronaphthalene-5,6-oxide => 1-Nitro-5-hydroxy-6-glutathionyl-5,6-dihydronaphthalene. 1-Nitronaphthalene-5,6-oxide + Glutathione <=> 1-Nitro-5-hydroxy-6-glutathionyl-5,6-dihydronaphthalene (R07025, EC 2.5.1.18). Catalysed by glutathione S-transferase: 138932872, 138932934, Gfzf, 138937845, 138937925, 138941024, 138941581, 138941957; prostaglandin-H2 D-isomerase / glutathione transferase: 138936905, 138936989, 138942381.
- 1-Nitronaphthalene-5,6-oxide => 1-Nitro-5-glutathionyl-6-hydroxy-5,6-dihydronaphthalene. 1-Nitronaphthalene-5,6-oxide + Glutathione <=> 1-Nitro-5-glutathionyl-6-hydroxy-5,6-dihydronaphthalene (R07026, EC 2.5.1.18). Catalysed by glutathione S-transferase: 138932872, 138932934, Gfzf, 138937845, 138937925, 138941024, 138941581, 138941957; prostaglandin-H2 D-isomerase / glutathione transferase: 138936905, 138936989, 138942381.
- Bromobenzene-3,4-oxide => 3,4-Dihydro-3-hydroxy-4-S-glutathionyl bromobenzene. Bromobenzene-3,4-oxide + Glutathione <=> 3,4-Dihydro-3-hydroxy-4-S-glutathionyl bromobenzene (R07069, EC 2.5.1.18). Catalysed by glutathione S-transferase: 138932872, 138932934, Gfzf, 138937845, 138937925, 138941024, 138941581, 138941957; prostaglandin-H2 D-isomerase / glutathione transferase: 138936905, 138936989, 138942381.
- Bromobenzene-2,3-oxide => 2,3-Dihydro-2-S-glutathionyl-3-hydroxy bromobenzene. Bromobenzene-2,3-oxide + Glutathione <=> 2,3-Dihydro-2-S-glutathionyl-3-hydroxy bromobenzene (R07070, EC 2.5.1.18). Catalysed by glutathione S-transferase: 138932872, 138932934, Gfzf, 138937845, 138937925, 138941024, 138941581, 138941957; prostaglandin-H2 D-isomerase / glutathione transferase: 138936905, 138936989, 138942381.
- Benzo[a]pyrene-7,8-dihydrodiol => 7,8-Dihydro-7-hydroxy-8-S-glutathionyl-benzo[a]pyrene. Benzo[a]pyrene-7,8-dihydrodiol + Glutathione <=> 7,8-Dihydro-7-hydroxy-8-S-glutathionyl-benzo[a]pyrene + H2O (R07084, EC 2.5.1.18). Catalysed by glutathione S-transferase: 138932872, 138932934, Gfzf, 138937845, 138937925, 138941024, 138941581, 138941957; prostaglandin-H2 D-isomerase / glutathione transferase: 138936905, 138936989, 138942381.
- Benzo[a]pyrene-4,5-oxide => 4,5-Dihydro-4-hydroxy-5-S-glutathionyl-benzo[a]pyrene. Benzo[a]pyrene-4,5-oxide + Glutathione <=> 4,5-Dihydro-4-hydroxy-5-S-glutathionyl-benzo[a]pyrene (R07083, EC 2.5.1.18). Catalysed by glutathione S-transferase: 138932872, 138932934, Gfzf, 138937845, 138937925, 138941024, 138941581, 138941957; prostaglandin-H2 D-isomerase / glutathione transferase: 138936905, 138936989, 138942381.
- 2,2-Dichloroacetaldehyde => S-(2,2-Dichloro-1-hydroxy)ethyl glutathione. 2,2-Dichloroacetaldehyde + Glutathione <=> S-(2,2-Dichloro-1-hydroxy)ethyl glutathione (R07091, EC 2.5.1.18). Catalysed by glutathione S-transferase: 138932872, 138932934, Gfzf, 138937845, 138937925, 138941024, 138941581, 138941957; prostaglandin-H2 D-isomerase / glutathione transferase: 138936905, 138936989, 138942381.
- 1,1-Dichloroethylene epoxide => 2-(S-Glutathionyl)acetyl chloride. 1,1-Dichloroethylene epoxide + Glutathione <=> 2-(S-Glutathionyl)acetyl chloride + Hydrochloric acid (R07092, EC 2.5.1.18). Catalysed by glutathione S-transferase: 138932872, 138932934, Gfzf, 138937845, 138937925, 138941024, 138941581, 138941957; prostaglandin-H2 D-isomerase / glutathione transferase: 138936905, 138936989, 138942381.
- 2-(S-Glutathionyl)acetyl chloride => 2-(S-Glutathionyl)acetyl glutathione. 2-(S-Glutathionyl)acetyl chloride + Glutathione <=> 2-(S-Glutathionyl)acetyl glutathione + Hydrochloric acid (R07094, EC 2.5.1.18). Catalysed by glutathione S-transferase: 138932872, 138932934, Gfzf, 138937845, 138937925, 138941024, 138941581, 138941957; prostaglandin-H2 D-isomerase / glutathione transferase: 138936905, 138936989, 138942381.
- Chloroacetyl chloride => S-(2-Chloroacetyl)glutathione. Chloroacetyl chloride + Glutathione <=> S-(2-Chloroacetyl)glutathione + Hydrochloric acid (R07093, EC 2.5.1.18). Catalysed by glutathione S-transferase: 138932872, 138932934, Gfzf, 138937845, 138937925, 138941024, 138941581, 138941957; prostaglandin-H2 D-isomerase / glutathione transferase: 138936905, 138936989, 138942381.
- Chloral hydrate => Trichloroethanol. Chloral hydrate + NADH + H+ <=> Trichloroethanol + NAD+ + H2O (R07105, EC 1.1.1.1). Catalysed by S-(hydroxymethyl)glutathione dehydrogenase / alcohol dehydrogenase: Fdh (138936007).
- Trichloroethanol <=> Trichloroethanol glucuronide. Trichloroethanol + UDP-glucuronate <=> Trichloroethanol glucuronide + UDP (R07106, EC 2.4.1.17). Catalysed by glucuronosyltransferase: 138934500, 138934809, 138935447, 138935465, 138937476, 138937755, 138938200, 138938201, 138938268, 138939418, 138940045, 138941092, 138945093.
- Trichloroethene => S-(1,2-Dichlorovinyl)glutathione. Trichloroethene + Glutathione <=> S-(1,2-Dichlorovinyl)glutathione + Hydrochloric acid (R07100, EC 2.5.1.18). Catalysed by glutathione S-transferase: 138932872, 138932934, Gfzf, 138937845, 138937925, 138941024, 138941581, 138941957; prostaglandin-H2 D-isomerase / glutathione transferase: 138936905, 138936989, 138942381.
- 2-Bromoacetaldehyde => S-(Formylmethyl)glutathione. 2-Bromoacetaldehyde + Glutathione <=> S-(Formylmethyl)glutathione + Hydrobromic acid (R07116, EC 2.5.1.18). Catalysed by glutathione S-transferase: 138932872, 138932934, Gfzf, 138937845, 138937925, 138941024, 138941581, 138941957; prostaglandin-H2 D-isomerase / glutathione transferase: 138936905, 138936989, 138942381.
- 1,2-Dibromoethane => Glutathione episulfonium ion. 1,2-Dibromoethane + Glutathione + H+ <=> Glutathione episulfonium ion + 2 Hydrobromic acid (R07113, EC 2.5.1.18). Catalysed by glutathione S-transferase: 138932872, 138932934, Gfzf, 138937845, 138937925, 138941024, 138941581, 138941957; prostaglandin-H2 D-isomerase / glutathione transferase: 138936905, 138936989, 138942381.
- Aflatoxin B1-exo-8,9-epoxide => Aflatoxin B1exo-8,9-epoxide-GSH. Aflatoxin B1-exo-8,9-epoxide + Glutathione <=> Aflatoxin B1exo-8,9-epoxide-GSH (R09409, EC 2.5.1.18). Catalysed by glutathione S-transferase: 138932872, 138932934, Gfzf, 138937845, 138937925, 138941024, 138941581, 138941957; prostaglandin-H2 D-isomerase / glutathione transferase: 138936905, 138936989, 138942381.
- 4-(N-Nitrosomethylamino)-1-(3-pyridyl)-1-butanone => 4-(Methylnitrosamino)-1-(3-pyridyl)-1-butanol. 4-(N-Nitrosomethylamino)-1-(3-pyridyl)-1-butanone + NADPH + H+ <=> 4-(Methylnitrosamino)-1-(3-pyridyl)-1-butanol + NADP+ (R09420, EC 1.1.1.184). Catalysed by carbonyl reductase 1: 138935451.
- Links 4-(Methylnitrosamino)-1-(3-pyridyl)-1-butanol and 4-(Methylnitrosamino)-1-(3-pyridyl)-1-butanol glucuronide. 4-(Methylnitrosamino)-1-(3-pyridyl)-1-butanol + UDP-glucuronate <=> 4-(Methylnitrosamino)-1-(3-pyridyl)-1-butanol glucuronide + UDP (R09426, EC 2.4.1.17). Catalysed by glucuronosyltransferase: 138934500, 138934809, 138935447, 138935465, 138937476, 138937755, 138938200, 138938201, 138938268, 138939418, 138940045, 138941092, 138945093.
- Links 4-(Methylnitrosamino)-1-(3-pyridyl)-1-butanol and NNAL-N-glucuronide. 4-(Methylnitrosamino)-1-(3-pyridyl)-1-butanol + UDP-glucuronate <=> NNAL-N-glucuronide + UDP (R09427, EC 2.4.1.17). Catalysed by glucuronosyltransferase: 138934500, 138934809, 138935447, 138935465, 138937476, 138937755, 138938200, 138938201, 138938268, 138939418, 138940045, 138941092, 138945093.

## Other genes on the map
- Aldh-iii (138936850)

The pathway described above: Metabolism of xenobiotics by cytochrome P450 - Polyergus mexicanus
KEGG pathway pmec00980
Class: Metabolism > Xenobiotics biodegradation and metabolism
